Pyruvate fermentation to lactate in Loigolactobacillus bifermentans DSM 20003

Class: Fermentation. Proteins placed by automatic annotation (unreviewed entries).

Sub-pathway: (S)-lactate from pyruvate
Step 1 of 1: L-lactate dehydrogenase (EC 1.1.1.27). Genes: ldh (FC07_GL000956, A0A0R1HB77)
  (S)-lactate + NAD(+) = pyruvate + NADH + H(+) [RHEA:23444]
